Organism: Umbelopsis vinacea. Proteins placed by automatic annotation (unreviewed entries).

Sub-pathway: L-homocysteine from S-adenosyl-L-homocysteine
Step 1 of 1: adenosylhomocysteinase (EC 3.13.2.1). Genes: INT44_001108 (A0A8H7QAM5)
  S-adenosyl-L-homocysteine + H2O = L-homocysteine + adenosine [RHEA:21708]

Pathway: L-homocysteine biosynthesis (amino-acid biosynthesis) in Umbelopsis vinacea.
